# beta-Lactam resistance - Paraburkholderia caribensis
KEGG pathway bcai01501
Organism: Paraburkholderia caribensis (Prokaryotes > Bacteria > Betaproteobacteria > Paraburkholderia)
The steps and any description are KEGG's general ones. This genome's genes are matched to them by orthology.
Class: Human Diseases > Drug resistance: antimicrobial

The beta-lactam antibiotics are the most widely used group of antibiotics, which exert their effect by interfering with the structural crosslinking of peptidoglycans in bacterial cell walls. Over the past decades, a rapid increase in the number of beta-lactam-resistant clinical isolates is observed. Bacterial resistance to beta-lactam antibiotics can be achieved by any of the following strategies: producing inactivating enzymes called beta-lactamases, altering the beta-lactam targets of penicillin-binding proteins (PBPs), reducing transport of beta-lactams into the periplasmic space via changes in porins, and using the mechanisms for exclusion of beta-lactams by way of efflux pumps. Resistance may result from intrinsic properties of organisms, through gene mutations, and through plasmid- and transposon-specified genes.

Interactions and regulation (reference wiring, genes placed by orthology)
* UDPMurNAc(oyl-L-Ala-D-gamma-Glu-L-Lys-D-Ala-D-Ala) inhibits K788_0004545 [ampR].
* K788_0004545 [ampR] represses expression of K788_0004543 [ampC].
* K788_0002732 [ompU] activates beta-Lactam antibiotics.
* beta-Lactam antibiotics inhibits K788_0007022 [mrcA] group (K788_0007022 [mrcA], K788_0007760 [mrcA], K788_0003865 [mrcA], K788_0000308 [mrcA]), K788_0003496 [mrdA], K788_0006810 [ftsI]/K788_0000157 [ftsI] and the complex of K788_0006711 [acrB] group (K788_0006711 [acrB], K788_0008406 [acrB], K788_0005107 [acrB], K788_0003252 [acrB], K788_0001901 [acrB], K788_0009169 [acrB]) + K788_0006712 [acrA] group (K788_0006712 [acrA], K788_0005108 [acrA], K788_0008407 [acrA], K788_0003251 [acrA], K788_0001900 [acrA], K788_0009168 [acrA], K788_0001764 [acrA]) + K788_0006710 [oprM] group (K788_0006710 [oprM], K788_0003253 [oprM], K788_0001902 [oprM], K788_0007643 [oprM], K788_0009170 [oprM]).
* beta-Lactam antibiotics indirectly activates K788_0003484 [ampG] and K788_0008156 [oppA] group (K788_0008156 [oppA], K788_0008155 [oppB], K788_0008154 [oppC], K788_0008153 [oppD], K788_0008152 [oppF]).
* K788_0008156 [oppA] group indirectly activates K788_0005561 [nagZ].
* K788_0003484 [ampG] indirectly activates K788_0005561 [nagZ].
* K788_0005561 [nagZ] indirectly inhibits K788_0004545 [ampR].
* K788_0004543 [ampC] inhibits beta-Lactam antibiotics.
* K788_0004544 [penP]/K788_0008374 [penP] inhibits beta-Lactam antibiotics.

Genes
* K788_0002732: Outer membrane protein porin [K08720]
* K788_0003484: AmpG permease [K08218]
* K788_0005561: Beta N-acetyl-glucosaminidase [K01207; EC 3.2.1.52]
* K788_0004545: transcriptional regulator, LysR family [K17850]
* K788_0004543: Beta-lactamase [K01467; EC 3.5.2.6]
* K788_0008156: Oligopeptide ABC transporter, periplasmic oligopeptide-binding protein OppA [K15580]
* K788_0008155: Oligopeptide transport system permease protein OppB [K15581]
* K788_0008154: Oligopeptide transport system permease protein OppC [K15582]
* K788_0008153: Oligopeptide transport ATP-binding protein OppD [K15583]
* K788_0008152: Oligopeptide transport ATP-binding protein OppF [K10823]
* K788_0004544: Beta-lactamase [K17836; EC 3.5.2.6]
* K788_0008374: Beta-lactamase [K17836; EC 3.5.2.6]
* K788_0006712: membrane fusion protein, RND efflux pump [K03585]
* K788_0005108: Membrane fusion protein of RND family multidrug efflux pump [K03585]
* K788_0008407: putative Co/Zn/Cd efflux system membrane fusion protein [K03585]
* K788_0003251: Membrane fusion protein of RND family multidrug efflux pump [K03585]
* K788_0001900: Membrane fusion protein of RND family multidrug efflux pump [K03585]
* K788_0009168: hemolysin d [K03585]
* K788_0001764: putative Co/Zn/Cd efflux system membrane fusion protein [K03585]
* K788_0006711: RND efflux system, inner membrane transporter CmeB [K18138]
* K788_0008406: RND multidrug efflux transporter [K18138]
* K788_0005107: RND efflux system, inner membrane transporter CmeB [K18138]
* K788_0003252: RND efflux system, inner membrane transporter CmeB [K18138]
* K788_0001901: RND efflux system, inner membrane transporter CmeB [K18138]
* K788_0009169: multidrug efflux rnd transporter permease subunit [K18138]
* K788_0006710: RND efflux system, outer membrane lipoprotein CmeC [K18139]
* K788_0003253: RND efflux system, outer membrane lipoprotein CmeC [K18139]
* K788_0001902: RND efflux system, outer membrane lipoprotein CmeC [K18139]
* K788_0007643: RND efflux system, outer membrane lipoprotein CmeC [K18139]
* K788_0009170: rnd transporter [K18139]
* K788_0007022: Multimodular transpeptidase-transglycosylase [K05366; EC 2.4.99.28, 3.4.16.4]
* K788_0007760: Multimodular transpeptidase-transglycosylase [K05366; EC 2.4.99.28, 3.4.16.4]
* K788_0003865: Multimodular transpeptidase-transglycosylase [K05366; EC 2.4.99.28, 3.4.16.4]
* K788_0000308: Multimodular transpeptidase-transglycosylase [K05366; EC 2.4.99.28, 3.4.16.4]
* K788_0003496: Penicillin-binding protein 2, PBP-2 [K05515; EC 3.4.16.4]
* K788_0006810: Cell division protein FtsI/Peptidoglycan synthetase [K03587; EC 3.4.16.4]
* K788_0000157: Cell division protein FtsI/Peptidoglycan synthetase [K03587; EC 3.4.16.4]
